Glycerol degradation via glycerol kinase pathway in Nitrosomonas cryotolerans ATCC 49181

Class: Polyol metabolism. Proteins placed by automatic annotation (unreviewed entries).

Sub-pathway: sn-glycerol 3-phosphate from glycerol
Step 1 of 1: glycerol kinase (EC 2.7.1.30). Genes: glpK (SAMN02743940_1394, A0A1N6HWC9)
  glycerol + ATP = sn-glycerol 3-phosphate + ADP + H(+) [RHEA:21644]
